Organism: Siansivirga zeaxanthinifaciens CC-SAMT-1, genome GCF_000941055.1 (Bacteroidota); 1 of 1 orthologous groups of one pathway present.

- Eda, 2-keto-3-deoxy-6-phosphogluconate aldolase (COG0800; EC 4.1.2.14): AW14_RS08595 (WP_044638445.1, 222 aa)
  2-dehydro-3-deoxy-6-phospho-D-gluconate = D-glyceraldehyde 3-phosphate + pyruvate

Pathway or system: Entner-Doudoroff pathway.
